Organism: Sedimenticola thiotaurini SIP-G1, genome GCF_001007875.1 (Gammaproteobacteria); 3 of 11 orthologous groups of one pathway present.

- SsnA, Cytosine deaminase (COG0402; EC 3.5.4.1): AAY24_RS04605 (WP_046858695.1, 438 aa)
- PyrR, Uracil phosphoribosyltransferase (COG2065; EC 2.4.2.9): AAY24_RS09775 (WP_234422289.1, 162 aa)
- NrdA, Ribonucleotide reductase alpha subunit (COG0209; EC 1.17.4.1): AAY24_RS03170 (WP_046858455.1, 718 aa)
Not found in this genome: Cdd (COG0295), Upp (COG0035), Udk (COG0572), DeoA (COG0213), NrdB (COG0208), Tdk (COG1435), Udp (COG2820), URH1 (COG1957)

Pathway or system: Pyrimidine salvage.
